# Protein export - Enterobacter kobei ENHKU01
KEGG pathway eno03060
Organism: Enterobacter kobei ENHKU01 (Prokaryotes > Bacteria > Enterobacteria > Enterobacter)
Derived from the reference map by orthology, which does not show that the pathway is active here.
Only part of this genome's gene assignments is listed here.
Class: Genetic Information Processing > Folding, sorting and degradation

Genes
ECENHK_18145: Arsenical pump-driving ATPase [K01551; EC 7.3.2.7, 7.3.-.-]
ECENHK_03890: preprotein translocase subunit SecA [K03070; EC 7.4.2.8]
secD (ECENHK_04995): preprotein translocase subunit SecD [K03072]
secE (ECENHK_01135): preprotein translocase subunit SecE [K03073]
secF (ECENHK_05000): preprotein translocase subunit SecF [K03074]
secY (ECENHK_20205): preprotein translocase subunit SecY [K03076]
ECENHK_16685: Signal peptidase I [K03100; EC 3.4.21.89]
lspA (ECENHK_03560): lipoprotein signal peptidase [K03101; EC 3.4.23.36]
ECENHK_16870: signal recognition particle protein [K03106; EC 3.6.5.4]
tatA (ECENHK_21170): sec-independent protein translocase protein TatA [K03116]
yajC (ECENHK_04990): preprotein translocase subunit YajC [K03210]
ECENHK_00220: membrane protein insertase [K03217]
tatE (ECENHK_06295): sec-independent protein translocase protein TatE [K03425]
